Terpenoid biosynthesis in Didymella exigua CBS 183.55

Class: Secondary metabolite biosynthesis. Proteins placed by automatic annotation (unreviewed entries).

Member: 4-hydroxybenzoate polyprenyltransferase (EC 2.5.1.39). Genes: M421DRAFT_423066 (A0A6A5RCU9)
  an all-trans-polyprenyl diphosphate + 4-hydroxybenzoate = a 4-hydroxy-3-(all-trans-polyprenyl)benzoate + diphosphate [RHEA:44504]
